# Fatty Acid Oxidation (Laurate) (SMP0377263, PW383370)

Organism: Alloprevotella tannerae ATCC 51259
Category: Metabolite Pathway / Metabolic
Propagated by homology from SMP0001036

## Summary
Fatty acid oxidation is also known as beta-oxidation. Fatty acids are an important energy source because they are anhydrous and can be reduced. Fatty acids are good sources of energy as they yield more energy than carbohydrates. The fatty acid oxidation pathway degrades fatty acids into acetyl-CoA under anaerobic and aerobic conditions. Enzymes of this pathway can process short and long chain fatty acids. The first step in the pathway is the conversion of acyl-CoA to enoyl-CoA. The pathway continues in a cycle, each turn removing two carbon atoms from the input acyl-CoA to produce acetyl-CoA. Each turn also produces NADH.

## Reactions among these elements
1. Lauroyl-CoA + Hydrogen Ion + an oxidized electron-transfer flavoprotein  => (2E)-Dodecenoyl-CoA + Reduced electron-transfer flavoprotein

## Proteins
3-oxoacyl-[acyl-carrier-protein] synthase 2; Methyltransferase

## Genes in the diagram
dacB, GCWU000325_01892, fabF, sppA, menG

## Compounds and other labels in the diagram
(2E)-Dodecenoyl-CoA; 3-Hydroxydodecanoyl-CoA; 3-Oxododecanoyl-CoA; Acetyl-CoA; Adenosine monophosphate; Adenosine triphosphate; an oxidized electron-transfer flavoprotein ; Coenzyme A; D-Alanyl-D-alanine; Decanoyl-CoA; Dodecanoic acid; Fatty acid; Hydrogen Ion; Lauroyl-CoA; NAD; NADH; Peptide; Reduced electron-transfer flavoprotein; Water